Pathway: Citrate cycle (TCA cycle) - Kluyvera intermedia
KEGG pathway kie00020
Organism: Kluyvera intermedia (Prokaryotes > Bacteria > Enterobacteria > Kluyvera)
Derived from the reference map by orthology, which does not show that the pathway is active here.
Class: Metabolism > Carbohydrate metabolism

The citrate cycle (TCA cycle, Krebs cycle) is an important aerobic pathway for the final steps of the oxidation of carbohydrates and fatty acids. The cycle starts with acetyl-CoA, the activated form of acetate, derived from glycolysis and pyruvate oxidation for carbohydrates and from beta oxidation of fatty acids. The two-carbon acetyl group in acetyl-CoA is transferred to the four-carbon compound of oxaloacetate to form the six-carbon compound of citrate. In a series of reactions two carbons in citrate are oxidized to CO2 and the reaction pathway supplies NADH for use in the oxidative phosphorylation and other metabolic processes. The pathway also supplies important precursor metabolites including 2-oxoglutarate. At the end of the cycle the remaining four-carbon part is transformed back to oxaloacetate. According to the genome sequence data, many organisms seem to lack genes for the full cycle, but contain genes for specific segments.

[Citrate cycle (TCA cycle, Krebs cycle) (module M00009, complete in this genome)]
Step 1: Acetyl-CoA + Oxaloacetate <=> Citrate. Citrate + CoA <=> Acetyl-CoA + H2O + Oxaloacetate (R00351, EC 2.3.3.1). Catalysed by citrate synthase: gltA (NCTC12125_02270).
Step 2: Citrate <=> Isocitrate. Citrate <=> cis-Aconitate + H2O (R01325, EC 4.2.1.3). Catalysed by aconitate hydratase: acnA (NCTC12125_01609); aconitate hydratase 2 / 2-methylisocitrate dehydratase: acnB (NCTC12125_02913). Then: Isocitrate <=> cis-Aconitate + H2O (R01900, EC 4.2.1.3). Catalysed by aconitate hydratase: acnA; aconitate hydratase 2 / 2-methylisocitrate dehydratase: acnB. Alternatively: Citrate <=> Isocitrate (R01324, EC 4.2.1.3). Catalysed by aconitate hydratase: acnA; aconitate hydratase 2 / 2-methylisocitrate dehydratase: acnB.
Step 3: Isocitrate => 2-Oxoglutarate. Isocitrate + NADP+ <=> Oxalosuccinate + NADPH + H+ (R01899, EC 1.1.1.42). Catalysed by isocitrate dehydrogenase: icd_2 (NCTC12125_01751). Then: Oxalosuccinate <=> 2-Oxoglutarate + CO2 (R00268, EC 1.1.1.42). Catalysed by isocitrate dehydrogenase: icd_2. Alternatively: Isocitrate + NADP+ <=> 2-Oxoglutarate + CO2 + NADPH + H+ (R00267, EC 1.1.1.42). Catalysed by isocitrate dehydrogenase: icd_2.
Step 4: 2-Oxoglutarate + Enzyme N6-(lipoyl)lysine => [Dihydrolipoyllysine-residue succinyltransferase] S-succinyldihydrolipoyllysine. 2-Oxoglutarate + Thiamin diphosphate <=> 3-Carboxy-1-hydroxypropyl-ThPP + CO2 (R00621, EC 1.2.4.2). Catalysed by 2-oxoglutarate dehydrogenase E1 component: sucA (NCTC12125_02265). Then: 3-Carboxy-1-hydroxypropyl-ThPP + Enzyme N6-(lipoyl)lysine <=> [Dihydrolipoyllysine-residue succinyltransferase] S-succinyldihydrolipoyllysine + Thiamin diphosphate (R03316, EC 1.2.4.2). Catalysed by 2-oxoglutarate dehydrogenase E1 component: sucA. Alternatively: 2-Oxoglutarate + Enzyme N6-(lipoyl)lysine <=> [Dihydrolipoyllysine-residue succinyltransferase] S-succinyldihydrolipoyllysine + CO2 (R01700, EC 1.2.4.2). Catalysed by 2-oxoglutarate dehydrogenase E1 component: sucA.
Step 5: [Dihydrolipoyllysine-residue succinyltransferase] S-succinyldihydrolipoyllysine <=> Succinyl-CoA + Enzyme N6-(dihydrolipoyl)lysine. Succinyl-CoA + Enzyme N6-(dihydrolipoyl)lysine <=> CoA + [Dihydrolipoyllysine-residue succinyltransferase] S-succinyldihydrolipoyllysine (R02570, EC 2.3.1.61). Catalysed by 2-oxoglutarate dehydrogenase E2 component (dihydrolipoamide succinyltransferase): sucB (NCTC12125_02264).
Step 6: Enzyme N6-(dihydrolipoyl)lysine <=> Enzyme N6-(lipoyl)lysine. Enzyme N6-(dihydrolipoyl)lysine + NAD+ <=> Enzyme N6-(lipoyl)lysine + NADH + H+ (R07618, EC 1.8.1.4). Catalysed by dihydrolipoyl dehydrogenase: lpdA (NCTC12125_02917).
Step 7: Succinyl-CoA <=> Succinate. ATP + Succinate + CoA <=> ADP + Orthophosphate + Succinyl-CoA (R00405, EC 6.2.1.5). Catalysed by succinyl-CoA synthetase alpha subunit: sucD (NCTC12125_02262); succinyl-CoA synthetase beta subunit: sucC (NCTC12125_02263).
Step 8: Succinate <=> Fumarate. Quinone + Succinate <=> Hydroquinone + Fumarate (R02164, EC 1.3.5.1). Catalysed by succinate dehydrogenase flavoprotein subunit: sdhA (NCTC12125_02267); succinate dehydrogenase iron-sulfur subunit: sdhB (NCTC12125_02266); succinate dehydrogenase cytochrome b subunit: sdhC (NCTC12125_02269); succinate dehydrogenase membrane anchor subunit: sdhD (NCTC12125_02268); succinate dehydrogenase flavoprotein subunit: frdA (NCTC12125_03320); succinate dehydrogenase iron-sulfur subunit: frdB (NCTC12125_03321); succinate dehydrogenase subunit C: frdC (NCTC12125_03322); succinate dehydrogenase subunit D: frdD (NCTC12125_03323).
Step 9: Fumarate <=> (S)-Malate. (S)-Malate <=> Fumarate + H2O (R01082, EC 4.2.1.2). Catalysed by fumarate hydratase D: NCTC12125_01188; fumarate hydratase, class I: fumA_1 (NCTC12125_00699), fumA_2 (NCTC12125_01457); fumarate hydratase, class II: fumC (NCTC12125_01456).
Step 10: (S)-Malate => Oxaloacetate. (S)-Malate + NAD+ <=> Oxaloacetate + NADH + H+ (R00342, EC 1.1.1.37). Catalysed by malate dehydrogenase: mdh (NCTC12125_04400). Alternatively: (S)-Malate + Quinone <=> Oxaloacetate + Hydroquinone (R00361, EC 1.1.5.4). Catalysed by malate dehydrogenase (quinone): mqo_1 (NCTC12125_00448), mqo_2 (NCTC12125_04805).

[Pyruvate oxidation, pyruvate => acetyl-CoA (module M00307, complete in this genome)]
Step 1: Pyruvate + Thiamin diphosphate => 2-(alpha-Hydroxyethyl)thiamine diphosphate. Pyruvate + Thiamin diphosphate <=> 2-(alpha-Hydroxyethyl)thiamine diphosphate + CO2 (R00014, EC 1.2.4.1). Catalysed by pyruvate dehydrogenase E1 component: aceE (NCTC12125_02919).
Step 2: 2-(alpha-Hydroxyethyl)thiamine diphosphate + Enzyme N6-(lipoyl)lysine <=> [Dihydrolipoyllysine-residue acetyltransferase] S-acetyldihydrolipoyllysine + Thiamin diphosphate (R03270, EC 1.2.4.1). Catalysed by pyruvate dehydrogenase E1 component: aceE.
Step 3: [Dihydrolipoyllysine-residue acetyltransferase] S-acetyldihydrolipoyllysine <=> Acetyl-CoA + Enzyme N6-(dihydrolipoyl)lysine. Acetyl-CoA + Enzyme N6-(dihydrolipoyl)lysine <=> CoA + [Dihydrolipoyllysine-residue acetyltransferase] S-acetyldihydrolipoyllysine (R02569, EC 2.3.1.12). Catalysed by pyruvate dehydrogenase E2 component (dihydrolipoyllysine-residue acetyltransferase): aceF (NCTC12125_02918).
  Alternative to steps 1-3: Pyruvate => Acetyl-CoA. Pyruvate + CoA + NAD+ <=> Acetyl-CoA + CO2 + NADH + H+ (R00209, EC 1.2.1.104). Catalysed by pyruvate dehydrogenase E1 component: aceE; dihydrolipoyl dehydrogenase: lpdA; pyruvate dehydrogenase E2 component (dihydrolipoyllysine-residue acetyltransferase): aceF. Alternatively: 2 Reduced ferredoxin + Acetyl-CoA + CO2 + 2 H+ <=> 2 Oxidized ferredoxin + Pyruvate + CoA (R01196, EC 1.2.7.1). Catalysed by pyruvate-ferredoxin/flavodoxin oxidoreductase: porB (NCTC12125_01546). Alternatively: Pyruvate + CoA + Oxidized flavodoxin <=> Acetyl-CoA + CO2 + Reduced flavodoxin (R10866, EC 1.2.8.1). Catalysed by pyruvate-ferredoxin/flavodoxin oxidoreductase: porB.
Step 4: Enzyme N6-(dihydrolipoyl)lysine <=> Enzyme N6-(lipoyl)lysine. Reaction R07618 (lpdA), as in step 6 of module M00009.

[Further reactions]
  Oxaloacetate => Phosphoenolpyruvate. ATP + Oxaloacetate <=> ADP + Phosphoenolpyruvate + CO2 (R00341, EC 4.1.1.49). Catalysed by phosphoenolpyruvate carboxykinase (ATP): pckA (NCTC12125_04248).

[Compounds on the reference map, across all species]
Pyruvate; Acetyl-CoA; 2-Oxoglutarate; Oxaloacetate; Succinate; Thiamin diphosphate; Phosphoenolpyruvate; Succinyl-CoA; Fumarate; (S)-Malate; Citrate; Isocitrate; cis-Aconitate; 2-(alpha-Hydroxyethyl)thiamine diphosphate; Oxalosuccinate; 3-Carboxy-1-hydroxypropyl-ThPP; Enzyme N6-(lipoyl)lysine; Enzyme N6-(dihydrolipoyl)lysine; [Dihydrolipoyllysine-residue succinyltransferase] S-succinyldihydrolipoyllysine; [Dihydrolipoyllysine-residue acetyltransferase] S-acetyldihydrolipoyllysine

[Modules complete in this genome]
  Citrate cycle, first carbon oxidation, oxaloacetate => 2-oxoglutarate (M00010)
  Citrate cycle, second carbon oxidation, 2-oxoglutarate => oxaloacetate (M00011)
  Gluconeogenesis, oxaloacetate => fructose-6P (M00003)
  Citrate cycle (TCA cycle, Krebs cycle) (M00009)
  Pyruvate oxidation, pyruvate => acetyl-CoA (M00307)

[Related pathways]
  Glycolysis / Gluconeogenesis; Ascorbate and aldarate metabolism; Fatty acid biosynthesis; Fatty acid degradation; Oxidative phosphorylation; Arginine biosynthesis; Alanine, aspartate and glutamate metabolism; Valine, leucine and isoleucine degradation; Tyrosine metabolism; D-Amino acid metabolism; Glyoxylate and dicarboxylate metabolism
